Isopentenyl diphosphate biosynthesis via DXP pathway in Arenimonas composti TR7-09 = DSM 18010

Class: Isoprenoid biosynthesis. Proteins placed by automatic annotation (unreviewed entries).

Sub-pathway: isopentenyl diphosphate from 1-deoxy-D-xylulose 5-phosphate
Step 1 of 6: 1-deoxy-D-xylulose-5-phosphate reductoisomerase (EC 1.1.1.267). Genes: dxr (P873_09685, A0A091BAD5)
  2-C-methyl-D-erythritol 4-phosphate + NADP(+) = 1-deoxy-D-xylulose 5-phosphate + NADPH + H(+) [RHEA:13717]
Step 2 of 6: 2-C-methyl-D-erythritol 4-phosphate cytidylyltransferase (EC 2.7.7.60). Genes: ispD (P873_06380, A0A091BC97)
  2-C-methyl-D-erythritol 4-phosphate + CTP + H(+) = 4-CDP-2-C-methyl-D-erythritol + diphosphate [RHEA:13429]
Step 3 of 6: 4-(cytidine 5'-diphospho)-2-C-methyl-D-erythritol kinase (EC 2.7.1.148). Genes: ispE (P873_03890, A0A091BEF2)
  4-CDP-2-C-methyl-D-erythritol + ATP = 4-CDP-2-C-methyl-D-erythritol 2-phosphate + ADP + H(+) [RHEA:18437]
Step 4 of 6: 2-C-methyl-D-erythritol 2,4-cyclodiphosphate synthase (EC 4.6.1.12). Genes: ispF (P873_06385, A0A091BHP1)
  4-CDP-2-C-methyl-D-erythritol 2-phosphate = 2-C-methyl-D-erythritol 2,4-cyclic diphosphate + CMP [RHEA:23864]
Step 5 of 6: (E)-4-hydroxy-3-methylbut-2-enyl-diphosphate synthase (flavodoxin) (EC 1.17.7.3). Genes: ispG (P873_00815, A0A091BEX1)
  (2E)-4-hydroxy-3-methylbut-2-enyl diphosphate + oxidized [flavodoxin] + H2O + 2 H(+) = 2-C-methyl-D-erythritol 2,4-cyclic diphosphate + reduced [flavodoxin] [RHEA:43604]
Step 6 of 6: 4-hydroxy-3-methylbut-2-enyl diphosphate reductase (EC 1.17.7.4). Genes: ispH (P873_06715, A0A091BF42)
  dimethylallyl diphosphate + 2 oxidized [2Fe-2S]-[ferredoxin] + H2O = (2E)-4-hydroxy-3-methylbut-2-enyl diphosphate + 2 reduced [2Fe-2S]-[ferredoxin] + 2 H(+) [RHEA:24825]
  isopentenyl diphosphate + 2 oxidized [2Fe-2S]-[ferredoxin] + H2O = (2E)-4-hydroxy-3-methylbut-2-enyl diphosphate + 2 reduced [2Fe-2S]-[ferredoxin] + 2 H(+) [RHEA:24488]
